L-phenylalanine degradation in Sphingomonas prati

Class: Amino-acid degradation. Proteins placed by automatic annotation (unreviewed entries).

Sub-pathway: acetoacetate and fumarate from L-phenylalanine
Step 1 of 6: phenylalanine 4-monooxygenase (EC 1.14.16.1). Genes: FHS99_002016 (A0A7W9BSX5)
  (6R)-L-erythro-5,6,7,8-tetrahydrobiopterin + L-phenylalanine + O2 = (4aS,6R)-4a-hydroxy-L-erythro-5,6,7,8-tetrahydrobiopterin + L-tyrosine [RHEA:20273]
Step 4 of 6: homogentisate 1,2-dioxygenase (EC 1.13.11.5). Genes: hmgA (FHS99_000314, A0A7W9BPR2)
  homogentisate + O2 = 4-maleylacetoacetate + H(+) [RHEA:15449]
